A KEGG organism pathway
Organism: Candidatus Brocadia sp. Ega_18-Q3-R5-49_MAXAC.112v2 (Prokaryotes > Bacteria > Planctomycetota > Brocadia)
Projected from a reference pathway through KEGG orthologs, so not all of it need apply to this organism.

## Genes
- IPI25_01680: DNA polymerase III subunit alpha [K02337; EC 2.7.7.7]
- dnaX (IPI25_13405): DNA polymerase III subunit gamma/tau [K02343; EC 2.7.7.7]
- holB (IPI25_01010): DNA polymerase III subunit delta' [K02341; EC 2.7.7.7]
- holA (IPI25_06705): DNA polymerase III subunit delta [K02340; EC 2.7.7.7]
- dnaN (IPI25_12975): DNA polymerase III subunit beta [K02338; EC 2.7.7.7]
- dnaB (IPI25_12705): replicative DNA helicase [K02314; EC 5.6.2.3]
- IPI25_10645: DNA primase [K02316; EC 2.7.7.101]
- IPI25_12720: single-stranded DNA-binding protein [K03111]
- IPI25_02055: ribonuclease HI family protein [K03469; EC 3.1.26.4]
- IPI25_03560: hypothetical protein [K03469; EC 3.1.26.4]
- polA (IPI25_07295): DNA polymerase I [K02335; EC 2.7.7.7]

Name of this pathway: DNA replication - Candidatus Brocadia sp. Ega_18-Q3-R5-49_MAXAC.112v2
KEGG pathway broc03030
Class: Genetic Information Processing > Replication and repair

A complex network of interacting proteins and enzymes is required for DNA replication. Generally, DNA replication follows a multistep enzymatic pathway. At the DNA replication fork, a DNA helicase (DnaB or MCM complex) precedes the DNA synthetic machinery and unwinds the duplex parental DNA in cooperation with the SSB or RPA. On the leading strand, replication occurs continuously in a 5 to 3 direction, whereas on the lagging strand, DNA replication occurs discontinuously by synthesis and joining of short Okazaki fragments. In prokaryotes, the leading strand replication apparatus consists of a DNA polymerase (pol III core), a sliding clamp (beta), and a clamp loader (gamma delta complex). The DNA primase (DnaG) is needed to form RNA primers. Normally, during replication of the lagging-strand DNA template, an RNA primer is removed either by an RNase H or by the 5 to 3 exonuclease activity of DNA pol I, and the DNA ligase joins the Okazaki fragments. In eukaryotes, three DNA polymerases (alpha, delta, and epsilon) have been identified. DNA primase forms a permanent complex with DNA polymerase alpha. PCNA and RFC function as a clamp and a clamp loader. FEN 1 and RNase H1 remove the RNA from the Okazaki fragments and DNA ligase I joins the DNA.
